Cytoskeleton in muscle cells - Rousettus aegyptiacus (Egyptian rousette)
KEGG pathway ray04820
Organism: Rousettus aegyptiacus (Egyptian rousette) (Eukaryotes > Animals > Mammals > Chiroptera)
Derived from the reference map by orthology, which does not show that the pathway is active here.
Class: Cellular Processes > Cell motility

Genes:
* AMPD1 (107499797): AMP deaminase 1 isoform X1 [K01490; EC 3.5.4.6]
* AMPD3 (107512138): AMP deaminase 3 isoform X1 [K01490; EC 3.5.4.6]
* AMPD2 (107516159): AMP deaminase 2 isoform X1 [K01490; EC 3.5.4.6]
* ATP1A1 (107499819): sodium/potassium-transporting ATPase subunit alpha-1 isoform X1 [K01539; EC 7.2.2.13]
* ATP1A3 (107502600): sodium/potassium-transporting ATPase subunit alpha-3 [K01539; EC 7.2.2.13]
* ATP1A2 (107507949): sodium/potassium-transporting ATPase subunit alpha-2 isoform X1 [K01539; EC 7.2.2.13]
* ATP1A4 (107507966): sodium/potassium-transporting ATPase subunit alpha-4 [K01539; EC 7.2.2.13]
* ATP1B4 (107498709): protein ATP1B4 isoform X1 [K01540]
* ATP1B3 (107509410): LOW QUALITY PROTEIN: sodium/potassium-transporting ATPase subunit beta-3 [K01540]
* ATP1B1 (107512755): sodium/potassium-transporting ATPase subunit beta-1 [K01540]
* ATP1B2 (107515690): sodium/potassium-transporting ATPase subunit beta-2 [K01540]
* ENO3 (107509478): beta-enolase isoform X1 [K01689; EC 4.2.1.11]
* ENO2 (107519838): gamma-enolase [K01689; EC 4.2.1.11]
* ENO1 (107520165): alpha-enolase [K01689; EC 4.2.1.11]
* FMN2 (107502553): formin 2 [K02184]
* DAAM2 (107515460): disheveled-associated activator of morphogenesis 2 isoform X1 [K04512]
* DAAM1 (107519570): disheveled-associated activator of morphogenesis 1 isoform X1 [K04512]
* THBS4 (107497251): thrombospondin-4 isoform X1 [K04659]
* THBS2 (107500162): thrombospondin-2 isoform X1 [K04659]
* COMP (107503719): LOW QUALITY PROTEIN: cartilage oligomeric matrix protein [K04659]
* THBS3 (107505455): thrombospondin-3 [K04659]
* 107521448: LOW QUALITY PROTEIN: thrombospondin-3-like [K04659]
* DCN (107518651): decorin [K04660]
* LAMA2 (107497012): laminin subunit alpha-2 isoform X1 [K05637]
* LAMA1 (107498184): laminin subunit alpha-1 isoform X1 [K05637]
* ACTB (107515934): actin, cytoplasmic 1 [K05692]
* ACTG1 (107520262): actin, cytoplasmic 2 [K05692]
* VCL (107503016): vinculin isoform X2 [K05700]
* FN1 (107513401): LOW QUALITY PROTEIN: fibronectin [K05717]
* ITGB1 (107499295): integrin beta-1 isoform X1 [K05719]
* MYL1 (107517638): myosin light chain 1/3, skeletal muscle isoform isoform X1 [K05738]
* DIAPH1 (107499677): diaphanous 1 [K05740]
* DIAPH2 (107520504): diaphanous 2 [K05741]
* DIAPH3 (107514613): diaphanous 3 [K05745]
* TNNC1 (107498574): troponin C, slow skeletal and cardiac muscles [K05865]
* SPTAN1 (107500802): spectrin alpha chain, non-erythrocytic 1 isoform X1 [K06114]
* SPTBN1 (107502705): spectrin beta, non-erythrocytic 1/4/5 [K06115]
* SPTBN5 (107510921): spectrin beta, non-erythrocytic 1/4/5 [K06115]
* SPTBN4 (107521794): spectrin beta, non-erythrocytic 1/4/5 [K06115]
* COL1A1 (107517613): collagen alpha-1(I) chain [K06236]
* COL1A2 (107518820): collagen alpha-2(I) chain [K06236]
* COL4A3 (107497217): collagen alpha-3(IV) chain [K06237]
* COL4A4 (107497225): collagen alpha-4(IV) chain isoform X1 [K06237]
* COL4A6 (107501441): LOW QUALITY PROTEIN: collagen alpha-6(IV) chain [K06237]
* COL4A5 (107504788): collagen alpha-5(IV) chain-like [K06237]
* 107506968: collagen alpha-5(IV) chain isoform X1 [K06237]
* COL4A1 (107511115): collagen alpha-1(IV) chain [K06237]
* COL4A2 (107511116): collagen alpha-2(IV) chain [K06237]
* 107508459: collagen alpha-4(VI) chain-like isoform X1 [K06238]
* COL6A5 (107508461): LOW QUALITY PROTEIN: collagen alpha-5(VI) chain [K06238]
* COL6A6 (107508462): collagen alpha-6(VI) chain isoform X1 [K06238]
* COL6A1 (107510222): LOW QUALITY PROTEIN: collagen alpha-1(VI) chain [K06238]
* COL6A2 (107510223): collagen alpha-2(VI) chain isoform X1 [K06238]
* COL6A3 (107510605): LOW QUALITY PROTEIN: collagen alpha-3(VI) chain [K06238]
* AGRN (107510721): agrin [K06254]
* HSPG2 (107513054): basement membrane-specific heparan sulfate proteoglycan core protein isoform X1 [K06255]
* SDC1 (107510835): syndecan-1 [K06257]
* DAG1 (107513352): dystroglycan [K06265]
* TLN1 (107502773): talin-1 [K06271]
* TLN2 (107508999): LOW QUALITY PROTEIN: talin-2 [K06271]
* ZYX (107516977): zyxin [K06273]
* ITGA2B (107508144): integrin alpha-IIb isoform X1 [K06476]
* ITGA1 (107509664): LOW QUALITY PROTEIN: integrin alpha-1 [K06480]
* ITGA2 (107509660): integrin alpha-2 [K06481]
* ITGA3 (107517588): integrin alpha-3 [K06482]
* ITGA4 (107520625): integrin alpha-4 [K06483]
* ITGA5 (107521082): integrin alpha-5 isoform X1 [K06484]
* ITGA6 (107505202): integrin alpha-6 isoform X1 [K06485]
* ITGAV (107513835): integrin alpha-V isoform X1 [K06487]
* ITGB3 (107501647): integrin beta-3 [K06493]
* ITGB4 (107501601): integrin beta-4 [K06525]
* ITGA7 (107521260): integrin alpha-7 isoform X1 [K06583]
* ITGA8 (107504826): integrin alpha-8 [K06584]
* ITGA9 (107499593): integrin alpha-9 [K06585]
* ITGA10 (107510088): LOW QUALITY PROTEIN: integrin alpha-10 [K06586]
* ITGA11 (107508924): integrin alpha-11 [K06587]
* ITGB5 (107505238): integrin beta-5 [K06588]
* ITGB6 (107514780): integrin beta-6 isoform X1 [K06589]
* ITGB7 (107509843): integrin beta-7 isoform X1 [K06590]
* ITGB8 (107518140): integrin beta-8 isoform X1 [K06591]
* VCAN (107499208): versican core protein [K06793]
* FBN1 (107519960): fibrillin 1 [K06825]
* NID2 (107498126): nidogen (entactin) [K06826]
* NID1 (107520011): nidogen (entactin) [K06826]
* DSG2 (107503238): desmoglein 2 [K07597]
* DSC2 (107503241): desmocollin-2 isoform X1 [K07601]
* VIM (107513674): vimentin [K07606]
* DES (107516772): desmin [K07610]
* LMNB1 (107498611): lamin-B1 [K07611]
* LMNB2 (107520123): lamin-B2 [K07611]
* BGN (107504056): biglycan [K08118]
* COL9A3 (107504429): collagen type IX alpha [K08131]
* COL9A2 (107508321): collagen type IX alpha [K08131]
* COL9A1 (107517190): collagen type IX alpha [K08131]
* CAPN3 (107510930): calpain-3 isoform X1 [K08573; EC 3.4.22.54]
* ANK2 (107510864): ankyrin-2 [K09255]
* ANK3 (107501457): ankyrin-3 [K09259]
* TPM3 (107509189): tropomyosin alpha-3 chain isoform X1 [K09290]
* CSRP2 (107507161): cysteine and glycine-rich protein [K09377]
* CSRP1 (107513656): cysteine and glycine-rich protein [K09377]
* CSRP3 (107520772): cysteine and glycine-rich protein [K09377]
* JUP (107513800): LOW QUALITY PROTEIN: junction plakoglobin [K10056]
* MYL2 (107513248): myosin regulatory light chain 2, ventricular/cardiac muscle isoform [K10351]
* MYH14 (107500388): LOW QUALITY PROTEIN: myosin-14 [K10352]
* MYH10 (107515660): myosin-10 isoform X1 [K10352]
* MYH11 (107516819): myosin-11 isoform X1 [K10352]
* MYH9 (107519230): myosin-9 [K10352]
* ACTA1 (107520075): LOW QUALITY PROTEIN: actin, alpha skeletal muscle [K10354]
* CAPZA2 (107497467): F-actin-capping protein subunit alpha-2 [K10364]
* CAPZA3 (107499674): F-actin-capping protein subunit alpha-3 [K10364]
* CAPZA1 (107499804): F-actin-capping protein subunit alpha-1 [K10364]
* CAPZB (107501791): F-actin-capping protein subunit beta isoform X1 [K10365]
* TMOD4 (107499001): tropomodulin [K10370]
* TMOD1 (107511682): tropomodulin [K10370]
* TMOD3 (107519723): tropomodulin [K10370]
* TMOD2 (107519737): tropomodulin [K10370]
* TNNI1 (107513654): troponin I, slow skeletal muscle [K10371]
* TNNT1 (107515440): troponin T, slow skeletal muscle isoform X1 [K10372]
* TPM1 (107508997): tropomyosin alpha-1 chain isoform X1 [K10373]
* TPM2 (107502868): tropomyosin beta chain isoform X1 [K10374]
* TPM4 (107517241): tropomyosin alpha-4 chain isoform X1 [K10375]
* DSP (107507209): LOW QUALITY PROTEIN: desmoplakin [K10381]
* PLEC (107503483): plectin [K10388]
* TRIM54 (107502141): tripartite motif-containing protein 54 [K10653]
* TRIM55 (107514806): tripartite motif-containing protein 55 [K10654]
* TRIM63 (107502531): E3 ubiquitin-protein ligase TRIM63 isoform X1 [K10655; EC 2.3.2.27]
* TNNC2 (107514546): troponin C, skeletal muscle [K12042]
* TNNI2 (107513290): LOW QUALITY PROTEIN: troponin I, fast skeletal muscle [K12043]
* TNNI3 (107515439): troponin I, cardiac muscle [K12044]
* TNNT2 (107513651): troponin T, cardiac muscle isoform X1 [K12045]
* TNNT3 (107513237): LOW QUALITY PROTEIN: troponin T, fast skeletal muscle [K12046]
* ACTC1 (107508080): actin, alpha cardiac muscle 1 [K12314]
* ACTG2 (107502939): actin, gamma-enteric smooth muscle [K12315]
* MYBPC1 (107501182): myosin-binding protein C, slow-type [K12557]
* MYBPC2 (107500390): myosin-binding protein C, fast-type [K12558]
* SGCD (107521917): delta-sarcoglycan [K12563]
* 107507608: gamma-sarcoglycan-like isoform X1 [K12564]
* SGCG (107519710): gamma-sarcoglycan isoform X1 [K12564]
* SGCA (107517617): alpha-sarcoglycan [K12565]
* SGCB (107513944): beta-sarcoglycan [K12566]
* TTN (107514656): titin isoform X1 [K12567; EC 2.7.11.1]
* MYBPC3 (107511848): myosin-binding protein C, cardiac-type isoform X1 [K12568]
* EMD (118607828): emerin [K12569]
* LMNA (107521499): lamin isoform X1 [K12641]
* PKP2 (107498425): plakophilin 2 [K12642]
* MYL3 (107509109): myosin light chain 3 [K12749]
* MYL4 (107508180): myosin light chain 4 isoform X1 [K12750]
* MYL5 (107518021): myosin light chain 5 isoform X1 [K12753]
* MYL7 (107512384): myosin regulatory light chain 2, atrial isoform [K12754]
* MYL9 (107512613): myosin regulatory light polypeptide 9 [K12755]
* MYL11 (107515867): myosin regulatory light chain 2, skeletal muscle isoform [K12758]
* ELN (107502732): elastin [K14211]
* FHL1 (107501391): four and a half LIM domains protein 1 [K14365]
* FHL2 (107509618): four and a half LIM domains protein 2 [K14380]
* SDC2 (107500342): syndecan-2 [K16336]
* SDC3 (107503585): syndecan 3 [K16337]
* SDC4 (107514561): syndecan 4 [K16338]
* THBS1 (107514453): LOW QUALITY PROTEIN: thrombospondin-1 [K16857]
* FBLN2 (107502408): fibulin-2 isoform X1 [K17307]
* FBLN1 (107505520): fibulin-1 isoform X1 [K17307]
* OBSCN (107501875): LOW QUALITY PROTEIN: obscurin [K17531; EC 2.7.11.1]
* 107498010: myosin heavy chain 6/7 [K17751]
* MYH7 (107498011): myosin-7 [K17751]
* NEB (107513920): nebulin [K18267]
* SYNE1 (107513030): nesprin-1 [K19326]
* SYNE2 (107509324): nesprin-2 [K19346]
* SUN1 (107497382): SUN domain-containing protein 1/2 [K19347]
* SUN2 (107519233): SUN domain-containing protein 1/2 [K19347]
* LBR (107521069): lamin-B receptor [K19532; EC 1.3.1.70]
* COL3A1 (107512998): collagen alpha-1(III) chain [K19720]
* COL24A1 (107501677): collagen type V/XI/XXIV/XXVII, alpha [K19721]
* COL5A1 (107502026): collagen type V/XI/XXIV/XXVII, alpha [K19721]
* COL11A1 (107504396): collagen type V/XI/XXIV/XXVII, alpha [K19721]
* COL11A2 (107511988): collagen type V/XI/XXIV/XXVII, alpha [K19721]
* COL5A2 (107512911): collagen type V/XI/XXIV/XXVII, alpha [K19721]
* COL27A1 (107514675): collagen type V/XI/XXIV/XXVII, alpha [K19721]
* COL5A3 (107515071): collagen type V/XI/XXIV/XXVII, alpha [K19721]
* LDB3 (107509895): PDZ and LIM domain protein 5/6/7 [K19867]
* PDLIM5 (107510632): PDZ and LIM domain protein 5/6/7 [K19867]
* PDLIM7 (107517552): PDZ and LIM domain protein 5/6/7 [K19867]
* MYOT (107518716): myotilin [K19875]
* TCAP (107520682): telethonin [K19879]
* ACTN3 (107497551): LOW QUALITY PROTEIN: alpha-actinin-3 [K21073]
* ACTN2 (107520059): alpha-actinin-2 isoform X1 [K21073]
* ANKRD1 (107513995): ankyrin repeat domain-containing protein 1 [K21433]
* ANKRD2 (107520385): ankyrin repeat domain-containing protein 2 [K21434]
* ANKRD23 (107509964): ankyrin repeat domain-containing protein 23 [K21438]
* SYNE3 (107516297): nesprin-3 [K21761]
* MYPN (107501315): myopalladin [K22028]
* LMOD3 (107497452): leiomodin [K22030]
* LMOD2 (107500222): leiomodin [K22030]
* LMOD1 (107502995): leiomodin [K22030]
* SSPN (107497456): sarcospan [K22194]
* FBN2 (107517866): fibrillin 2/3 [K23342]
* FBN3 (107519891): fibrillin 2/3 [K23342]
* PDLIM4 (107497061): PDZ and LIM domain protein 1/2/3/4 [K23353]
* PDLIM2 (107509225): PDZ and LIM domain protein 1/2/3/4 [K23353]
* PDLIM3 (107510441): PDZ and LIM domain protein 1/2/3/4 [K23353]
* PDLIM1 (107520432): PDZ and LIM domain protein 1/2/3/4 [K23353]
* SPTBN2 (107503879): spectrin beta, non-erythrocytic 2 [K23932]
* FMNL1 (107508164): formic-like protein [K23957]
* FMNL2 (107513911): formic-like protein [K23957]
* FMNL3 (107514252): formic-like protein [K23957]
* INF2 (107498398): inverted formin-2 [K23958]
* SNTA1 (107519498): alpha-1-syntrophin [K24063]
* SNTB1 (107516643): beta-1-syntrophin [K24064]
* SNTB2 (107520680): beta-2-syntrophin [K24064]
* SYNPO2 (107510862): synaptopodin-2 [K24066]
* MYH8 (107498310): LOW QUALITY PROTEIN: myosin-8-like [K24220]
* 107498311: myosin-3 [K24220]
* MYH13 (107498314): myosin-13 [K24220]
* MYH4 (107498315): myosin-4 [K24220]
* MYH1 (107498316): LOW QUALITY PROTEIN: myosin-1 [K24220]
* 107498317: myosin-2 [K24220]
* MYH7B (107500785): myosin-7B isoform X1 [K24220]
* MYH15 (107519612): LOW QUALITY PROTEIN: myosin-15 [K24220]
* FHL3 (107517079): four and a half LIM domains protein 3 [K24414]
* NRAP (107511706): nebulin-related-anchoring protein [K24421]
* MYBPH (107502983): myosin-binding protein H [K24494]
* MYBPHL (107516136): myosin-binding protein H [K24494]
* MYOM3 (107501023): myomesin [K24495]
* MYOM2 (107512832): myomesin [K24495]
* MYOM1 (107516849): myomesin [K24495]
* 107499789: nebulette [K25865]
* MYOZ3 (107497153): myozenin-3 isoform X1 [K26050]
* DTNA (107515292): dystrobrevin alpha isoform X1 [K26998]
* SGCE (107518819): epsilon-sarcoglycan isoform X5 [K27061]
* SGCZ (107509624): zeta-sarcoglycan isoform X1 [K27062]
* XIRP1 (107499632): xin actin-binding repeat-containing protein [K27381]
* XIRP2 (107521056): xin actin-binding repeat-containing protein [K27381]
* CKM (107513579): creatine kinase M-type [K27382; EC 2.7.3.2]
* FLNC (107512795): filamin-C [K27393]
* TMEM43 (107509404): transmembrane protein 43 [K27488]
